# Dioxin degradation - Acinetobacter guillouiae
KEGG pathway agu00621
Organism: Acinetobacter guillouiae (Prokaryotes > Bacteria > other Gammaproteobacteria > Acinetobacter)
Projected from a reference pathway through KEGG orthologs, so not all of it need apply to this organism.
Class: Metabolism > Xenobiotics biodegradation and metabolism

Reactions:
* Salicylate => Catechol. Salicylate + Oxygen + NADH + H+ <=> Catechol + CO2 + NAD+ + H2O (R00818, EC 1.14.13.1). Catalysed by salicylate hydroxylase: salA (AS4_21780).
